Gut microbiome atlas model msp_1402: Styrene degradation
Organism: unclassified Lachnospiraceae (metagenomic species pangenome msp_1402)
4 reactions.
The model file names no subsystems; reactions are grouped by the subsystem or pathway that their identifiers have in BiGG, VMH, KEGG or MetaCyc, so a group may be only a fragment of its pathway.

1. 2-Hydroxy-6-oxoocta-2,4,7-trienoate formylhydrolase (rxn03663), EC 3.7.1.9
   H2O + 2-Hydroxy-6-oxoocta-2,4,7-trienoate => H+ + Acrylate + Oxopent-4-enoate  (cytosol)

2. rxn03798, EC 2.8.3.1
   Acetate + Lactoyl-CoA <=> Acetyl-CoA + L-Lactate  (cytosol)

3. AMID5 (rxn03839), EC 3.5.1.4
   H2O + Acrylamide => NH3 + Acrylate  (cytosol)

4. phenylacetonitrile aminohydrolase (rxn07645), EC 3.5.5.1
   NH3 + PACT => 2 H2O + H+ + Benzyl cyanide  (cytosol)